ATP-dependent chromatin remodeling - Apis cerana (Asiatic honeybee)
KEGG pathway acer03082
Organism: Apis cerana (Asiatic honeybee) (Eukaryotes > Animals > Insects > Hymenoptera)
The steps and any description are KEGG's general ones. This genome's genes are matched to them by orthology.
Class: Genetic Information Processing > Chromosome

Genes:
  Iswi (107998944): chromatin-remodeling complex ATPase chain Iswi [K11654; EC 5.6.2.-]
  Acf (107994458): bromodomain adjacent to zinc finger domain protein 1A isoform X1 [K11655]
  108002081: bromodomain adjacent to zinc finger domain protein 2B isoform X1 [K26167]
  Chrac-16 (108003588): chromatin accessibility complex protein 1 [K11656]
  Chrac-14 (107998573): DNA polymerase epsilon subunit 3 [K02326; EC 2.7.7.7]
  E(bx) (107998132): nucleosome-remodeling factor subunit NURF301 isoform X1 [K11728]
  Caf1-55 (108004112): probable histone-binding protein Caf1 [K10752]
  108002103: chromatin complexes subunit BAP18 isoform X1 [K23406]
  Nurf-38 (108003490): inorganic pyrophosphatase isoform X2 [K11726; EC 3.6.1.1]
  107999318: protein split ends isoform X1 [K25830]
  Mi-2 (108003907): chromodomain-helicase-DNA-binding protein Mi-2 homolog isoform X1 [K11643; EC 5.6.2.-]
  HDAC1 (107997496): histone deacetylase Rpd3 [K06067; EC 3.5.1.98]
  MBD-like (107993740): methyl-CpG-binding domain protein 3 isoform X1 [K11590]
  MTA1-like (107994462): metastasis-associated protein MTA3 [K11660]
  simj (108001834): transcriptional repressor p66-beta isoform X1 [K23194]
  brm (107996951): ATP-dependent helicase brm [K11647; EC 5.6.2.-]
  Snr1 (107996696): SWI/SNF-related matrix-associated actin-dependent regulator of chromatin subfamily B member 1 [K11648]
  mor (108000973): SWI/SNF complex subunit SMARCC2 [K11649]
  Bap60 (107996502): brahma-associated protein of 60 kDa isoform X1 [K11650]
  107996879: SWI/SNF-related matrix-associated actin-dependent regulator of chromatin subfamily E member 1 [K11651]
  107999330: actin-5C [K05692]
  Bap55 (108001014): actin-like protein 6B [K11652]
  107992990: actin-like protein 6B [K11652]
  BCL7-like (107994837): B-cell CLL/lymphoma 7 protein family member B [K25605]
  osa (107995742): trithorax group protein osa [K11653]
  d4 (107995303): zinc finger protein ubi-d4 A isoform X1 [K13196]
  Bap170 (107999686): AT-rich interactive domain-containing protein 2 isoform X1 [K11765]
  polybromo (107993633): protein polybromo-1 isoform X4 [K11757]
  Brd7-9 (107994398): bromodomain-containing protein 7 isoform X1 [K11723]
  Ino80 (107995138): chromatin-remodeling ATPase INO80 [K11665; EC 5.6.2.-]
  108001914: INO80 complex subunit B isoform X1 [K11666]
  108000340: INO80 complex subunit C [K11667]
  108001676: INO80 complex subunit C-like [K11667]
  l(3)L1231 (108004319): INO80 complex subunit D [K11668]
  108001717: INO80 complex subunit E [K11669]
  NFRKB (107995849): nuclear factor related to kappa-B-binding protein isoform X1 [K11671]
  Rcd5 (107999934): microspherule protein 1 [K11674]
  Uch-L5 (107994960): ubiquitin carboxyl-terminal hydrolase isozyme L5 [K05610; EC 3.4.19.12]
  pont (107996457): ruvB-like 1 [K04499; EC 5.6.2.4]
  rept (108000505): ruvB-like 2 [K11338; EC 5.6.2.3]
  Arp5 (108001928): actin-related protein 5 [K11672]
  Arp8 (107996404): actin-related protein 8 isoform X1 [K11673]
  108001971: transcriptional repressor protein YY1 [K09201]
  107999365: high mobility group B protein 6 [K11680]
  dom (107998118): helicase domino isoform X1 [K11661; EC 5.6.2.-]
  DMAP1 (107992948): DNA methyltransferase 1-associated protein 1 [K11324]
  Gas41 (107995927): YEATS domain-containing protein 4 isoform X1 [K11341]
  YL-1 (108003444): vacuolar protein sorting-associated protein 72 homolog isoform X1 [K11664]
  108001768: histone H2A [K11251]
  108003508: histone H2A-like [K11251]
  108003513: histone H2A [K11251]
  108003514: histone H2A-like [K11251]
  108000808: histone H2A [K11251]
  His2Av (107993211): histone H2A.V [K11251]
  Arp6 (107994874): actin-related protein 6 isoform X1 [K11662]
  108002235: zinc finger HIT domain-containing protein 1 [K11663]
  Nipped-A (107998680): transformation/transcription domain-associated protein [K08874]
  MRG15 (108003446): mortality factor 4-like protein 1 isoform X1 [K11339]
  MrgBP (107999876): MRG/MORF4L-binding protein [K11343]
  Brd8 (107996323): bromodomain-containing protein 8 [K11321]
  Ing3 (108000767): inhibitor of growth protein 3 isoform X1 [K11319]
  E(Pc) (107998714): enhancer of polycomb homolog 1 [K11322]
  Eaf6 (107996382): chromatin modification-related protein MEAF6 [K11344]
  Tip60 (107994208): histone acetyltransferase Tip60 [K11304; EC 2.3.1.48]
